Organism: Zymobacter palmae. Proteins placed by automatic annotation (unreviewed entries).

Sub-pathway: menaquinol from 1,4-dihydroxy-2-naphthoate
Step 2 of 2: demethylmenaquinone methyltransferase (EC 2.1.1.163); 2-methoxy-6-polyprenyl-1,4-benzoquinol methylase (EC 2.1.1.201). Genes: ubiE (ZBT109_0768, A0A348HD42)
  a 2-demethylmenaquinol + S-adenosyl-L-methionine = a menaquinol + S-adenosyl-L-homocysteine + H(+) [RHEA:42640]
  a 2-methoxy-6-(all-trans-polyprenyl)benzene-1,4-diol + S-adenosyl-L-methionine = a 5-methoxy-2-methyl-3-(all-trans-polyprenyl)benzene-1,4-diol + S-adenosyl-L-homocysteine + H(+) [RHEA:28286]

Pathway: menaquinone biosynthesis (quinol/quinone metabolism) in Zymobacter palmae.
